Organism: Pseudomonas syringae pv. pisi str. 1704B. Proteins placed by automatic annotation (unreviewed entries).

Sub-pathway: L-homocysteine from S-adenosyl-L-homocysteine
Step 1 of 1: adenosylhomocysteinase (EC 3.13.2.1). Genes: PSYPI_23362 (F3GDG6)
  S-adenosyl-L-homocysteine + H2O = L-homocysteine + adenosine [RHEA:21708]

Pathway: L-homocysteine biosynthesis (amino-acid biosynthesis) in Pseudomonas syringae pv. pisi str. 1704B.
